Organism: Setaria italica
Source: MapMan bin assignment (PLAZA 5.0)

Genes assigned to this bin (3):
- Seita.2G428500
- Seita.5G163000
- Seita.9G407900

MapMan bin: Protein homeostasis > ubiquitin-proteasome system > ubiquitin-fold protein deconjugation > SUMO deconjugation > protease (ELS)
Identifier: 19.2.3.2.1
Parent bin: Protein homeostasis > ubiquitin-proteasome system > ubiquitin-fold protein deconjugation > SUMO deconjugation
